Organism: Aquimarina amphilecti. Proteins placed by automatic annotation (unreviewed entries).

Member: 3-hydroxyacyl-CoA dehydrogenase (EC 1.1.1.35). Genes: SAMN04487910_2473 (A0A1H7Q8X1)
  a (3S)-3-hydroxyacyl-CoA + NAD(+) = a 3-oxoacyl-CoA + NADH + H(+) [RHEA:22432]

Pathway: fatty acid beta-oxidation (lipid metabolism) in Aquimarina amphilecti.
